One subsystem of Path2Models BMID000000140991, a genome-scale metabolic model of Schistosoma mansoni: 2 reactions and 2 genes.
The model assigns no subsystems; reactions are grouped by the KEGG pathway of their KEGG reaction, so a group may be only a fragment of its pathway. Arrows are two-way because the pipeline did not curate directions.

- H2O + N-acetyl-beta-D-galactosaminyl-(1->3)-alpha-D-galactosyl-(1->4)-beta-D-galactosyl-(1->4)-beta-D-glucosyl-(1<->1)-ceramide ⇌ N-acetyl-D-galactosamine + alpha-D-galactosyl-(1->4)-beta-D-galactosyl-(1->4)-D-glucosyl-(1<->1)-ceramide in the intracellular. Trihexosylceramide N-acetylhexosaminohydrolase (EC 3.2.1.52), encoded by Smp_053900.
- lactosyl-N-acylsphingosine + D-galactopyranose ⇌ H2O + alpha-D-galactosyl-(1->4)-beta-D-galactosyl-(1->4)-D-glucosyl-(1<->1)-ceramide in the intracellular. Trihexosylceramide galactohydrolase (EC 3.2.1.22, 3.2.1.47), encoded by Smp_089290.

Genes: Smp_053900, Smp_089290

Subsystem: Glycosphingolipid biosynthesis - globo series